Photosynthesis > photophosphorylation > photosystem I > LHC-I complex > component LHCa3
Pisum sativum, MapMan bin assignment (PLAZA 5.0)

Identifier: 1.1.4.1.3
Parent bin: Photosynthesis > photophosphorylation > photosystem I > LHC-I complex

Genes assigned to this bin (1):
- Psat2g001880
